EMBL GEMs Thermanaerovibrio velox DSM 12556: Amino acids and related molecules
Organism: Thermanaerovibrio velox DSM 12556
12 reactions and 10 genes.
The model file names no subsystems; reactions are grouped by the subsystem or pathway that their identifiers have in BiGG, VMH, KEGG or MetaCyc, so a group may be only a fragment of its pathway.

reaction | equation | compartment | EC | gene rule | PMID
ARGN_1: Arginase | L-Arginine + H2O => Urea + L Ornithine | cytosol | 3.5.3.1 | - | -
OCBT_1: Ornithine carbamoyltransferase | Carbamoyl phosphate + L Ornithine <=> L-Citrulline + H+ + Phosphate | cytosol | 2.1.3.3 | WP_006583996.1 | -
ORNTA_1: Ornithine transaminase | 2-Oxoglutarate + L Ornithine => L-Glutamate + L-Glutamate 5-semialdehyde | cytosol | 2.6.1.13 | WP_006582710.1 | -
HSTPTr: Histidinol phosphate transaminase | L-Glutamate + 3-(Imidazol-4-yl)-2-oxopropyl phosphate => 2-Oxoglutarate + H+ + L-Histidinol phosphate | cytosol | 2.6.1.9 | WP_006584180.1 or WP_006584185.1 | -
ORNTAC_1: Ornithine transacetylase | N2-Acetyl-L-ornithine + L-Glutamate <=> N-Acetyl-L-glutamate + L Ornithine | cytosol | 2.3.1.35 | - | -
DHAD3: Dihydroxy acid dehydratase  2 3 dihydroxy 3 methylpentanoate | (R)-2,3-Dihydroxy-3-methylpentanoate => H2O + R 2 Oxo 3 methylpentanoate | cytosol | - | WP_006582858.1 | -
ILEDHr: Isoleucine dehydrogenase | H2O + L-Isoleucine + NAD+ <=> H+ + NADH + Ammonium + R 2 Oxo 3 methylpentanoate | cytosol | 1.4.1.20, 1.4.1.9 | - | -
GGTAe2: Gamma glutamyltransferase | Reduced glutathione + H2O <=> Cys-Gly + L-Glutamate | extracellular space | 3.4.19, 3.4.19.13 | WP_006584341.1 | -
IGPDH_1: Imidazoleglycerol phosphate dehydratase | D-erythro-1-(Imidazol-4-yl)glycerol 3-phosphate + H+ => H2O + 3-(Imidazol-4-yl)-2-oxopropyl phosphate | cytosol | 4.2.1.19 | WP_006584184.1 | -
IZPN_1: Imidazolonepropionase | H2O + 4-Imidazolone-5-propanoate => N-Formimidoyl-L-glutamate | cytosol | 3.5.2, 3.5.2.7 | WP_006583536.1 | -
FGLU_1: Formimidoylglutamase | H2O + N-Formimidoyl-L-glutamate => L-Glutamate + Formamide | cytosol | 3.5.3.8 | WP_006584178.1 | -
PRAMPC_1: Phosphoribosyl AMP cyclohydrolase | H+ + H2O + 1-(5-Phosphoribosyl)-AMP => 1-(5-Phosphoribosyl)-5-[(5-phosphoribosylamino)methylideneamino]imidazole-4-carboxamide | cytosol | 3.5.4.19 | WP_006584188.1 | -